A KEGG organism pathway
Organism: Halorhodospira halophila (Prokaryotes > Bacteria > other Gammaproteobacteria > Halorhodospira)
The steps and any description are KEGG's general ones. This genome's genes are matched to them by orthology.

## Reaction sequence 1
(1) Pyruvate + Thiamin diphosphate => 2-(alpha-Hydroxyethyl)thiamine diphosphate. Pyruvate + Thiamin diphosphate <=> 2-(alpha-Hydroxyethyl)thiamine diphosphate + CO2 (R00014, EC 1.2.4.1). Catalysed by pyruvate dehydrogenase E1 component: Hhal_1037.
(2) 2-(alpha-Hydroxyethyl)thiamine diphosphate + Enzyme N6-(lipoyl)lysine <=> [Dihydrolipoyllysine-residue acetyltransferase] S-acetyldihydrolipoyllysine + Thiamin diphosphate (R03270, EC 1.2.4.1). Catalysed by pyruvate dehydrogenase E1 component: Hhal_1037.
(3) [Dihydrolipoyllysine-residue acetyltransferase] S-acetyldihydrolipoyllysine => Acetyl-CoA + Enzyme N6-(dihydrolipoyl)lysine. Acetyl-CoA + Enzyme N6-(dihydrolipoyl)lysine <=> CoA + [Dihydrolipoyllysine-residue acetyltransferase] S-acetyldihydrolipoyllysine (R02569, EC 2.3.1.12). Catalysed by pyruvate dehydrogenase E2 component (dihydrolipoyllysine-residue acetyltransferase): Hhal_1036.
* Alternative to steps 1-3: Pyruvate => Acetyl-CoA. Pyruvate + CoA + NAD+ <=> Acetyl-CoA + CO2 + NADH + H+ (R00209, EC 1.2.1.104). Catalysed by pyruvate dehydrogenase E1 component: Hhal_1037; dihydrolipoyl dehydrogenase: Hhal_1035, Hhal_0645, Hhal_1084; pyruvate dehydrogenase E2 component (dihydrolipoyllysine-residue acetyltransferase): Hhal_1036. Alternatively: 2 Reduced ferredoxin + Acetyl-CoA + CO2 + 2 H+ <=> 2 Oxidized ferredoxin + Pyruvate + CoA (R01196, EC 1.2.7.1). Catalysed by pyruvate-ferredoxin/flavodoxin oxidoreductase: Hhal_0066. Alternatively: Pyruvate + CoA + Oxidized flavodoxin <=> Acetyl-CoA + CO2 + Reduced flavodoxin (R10866, EC 1.2.8.1). Catalysed by pyruvate-ferredoxin/flavodoxin oxidoreductase: Hhal_0066.
(4) Enzyme N6-(dihydrolipoyl)lysine <=> Enzyme N6-(lipoyl)lysine. Enzyme N6-(dihydrolipoyl)lysine + NAD+ <=> Enzyme N6-(lipoyl)lysine + NADH + H+ (R07618, EC 1.8.1.4). Catalysed by dihydrolipoyl dehydrogenase: Hhal_1035, Hhal_0645, Hhal_1084.

## Reaction sequence 2
(1) Octanoyl-[acp] => [Lipoyl-carrier protein E2]-N6-octanoyl-L-lysine. Octanoyl-[acp] + Lipoyl-carrier protein E2 <=> [Lipoyl-carrier protein E2]-N6-octanoyl-L-lysine + Acyl-carrier protein (R12427, EC 2.3.1.181). Catalysed by lipoyl(octanoyl) transferase: Hhal_1015.
(2) [Lipoyl-carrier protein E2]-N6-octanoyl-L-lysine => Enzyme N6-(dihydrolipoyl)lysine. [Lipoyl-carrier protein E2]-N6-octanoyl-L-lysine + [Fe-S] cluster scaffold protein carrying a [4Fe-4S]2+ cluster + 2 S-Adenosyl-L-methionine + 2 Reduced [2Fe-2S] ferredoxin + 8 H+ <=> Enzyme N6-(dihydrolipoyl)lysine + [Fe-S] cluster scaffold protein + 2 Hydrogen sulfide + 4 Fe2+ + 2 L-Methionine + 2 5'-Deoxyadenosine + 2 Oxidized [2Fe-2S] ferredoxin (R12423, EC 2.8.1.8). Catalysed by lipoyl synthase: Hhal_0116.
(3) From the substrate of step 1: Octanoyl-[acp] => [Glycine cleavage system H]-N6-octanoyl-L-lysine. Octanoyl-[acp] + Glycine cleavage system H <=> [Glycine cleavage system H]-N6-octanoyl-L-lysine + Acyl-carrier protein (R12428, EC 2.3.1.181). Catalysed by lipoyl(octanoyl) transferase: Hhal_1015.
(4) [Glycine cleavage system H]-N6-octanoyl-L-lysine => Dihydrolipoylprotein. [Glycine cleavage system H]-N6-octanoyl-L-lysine + [Fe-S] cluster scaffold protein carrying a [4Fe-4S]2+ cluster + 2 S-Adenosyl-L-methionine + 2 Reduced [2Fe-2S] ferredoxin + 8 H+ <=> Dihydrolipoylprotein + [Fe-S] cluster scaffold protein + 2 Hydrogen sulfide + 4 Fe2+ + 2 L-Methionine + 2 5'-Deoxyadenosine + 2 Oxidized [2Fe-2S] ferredoxin (R12424, EC 2.8.1.8). Catalysed by lipoyl synthase: Hhal_0116.

## Reaction sequence 3
(1) Glycine + Lipoylprotein <=> [Protein]-S8-aminomethyldihydrolipoyllysine + CO2 (R03425, EC 1.4.4.2). Catalysed by glycine cleavage system P protein (glycine dehydrogenase) subunit 1: Hhal_1192; glycine cleavage system P protein (glycine dehydrogenase) subunit 2: Hhal_1194.
(2) [Protein]-S8-aminomethyldihydrolipoyllysine + Tetrahydrofolate <=> Dihydrolipoylprotein + 5,10-Methylenetetrahydrofolate + Ammonia (R04125, EC 2.1.2.10). Catalysed by glycine cleavage system T protein (aminomethyltransferase): Hhal_1190.
(3) Dihydrolipoylprotein <=> Lipoylprotein. Dihydrolipoylprotein + NAD+ <=> Lipoylprotein + NADH + H+ (R03815, EC 1.8.1.4). Catalysed by dihydrolipoyl dehydrogenase: Hhal_1035, Hhal_0645, Hhal_1084.
(4) From the substrate of step 2: Glycine + Tetrahydrofolate => Ammonia + 5,10-Methylenetetrahydrofolate. Glycine + Tetrahydrofolate + NAD+ <=> 5,10-Methylenetetrahydrofolate + Ammonia + CO2 + NADH + H+ (R01221, EC 1.4.1.27). Catalysed by glycine cleavage system P protein (glycine dehydrogenase) subunit 1: Hhal_1192; glycine cleavage system P protein (glycine dehydrogenase) subunit 2: Hhal_1194; dihydrolipoyl dehydrogenase: Hhal_1035, Hhal_0645, Hhal_1084; glycine cleavage system T protein (aminomethyltransferase): Hhal_1190; glycine cleavage system H protein: Hhal_1191.

## Further reactions
* 2-Oxoglutarate + Thiamin diphosphate => 3-Carboxy-1-hydroxypropyl-ThPP. 2-Oxoglutarate + Thiamin diphosphate <=> 3-Carboxy-1-hydroxypropyl-ThPP + CO2 (R00621, EC 1.2.4.2). Catalysed by 2-oxoglutarate dehydrogenase E1 component: Hhal_1086.
* 3-Carboxy-1-hydroxypropyl-ThPP + Enzyme N6-(lipoyl)lysine <=> [Dihydrolipoyllysine-residue succinyltransferase] S-succinyldihydrolipoyllysine + Thiamin diphosphate (R03316, EC 1.2.4.2). Catalysed by 2-oxoglutarate dehydrogenase E1 component: Hhal_1086.
* [Dihydrolipoyllysine-residue succinyltransferase] S-glutaryldihydrolipoyllysine => Enzyme N6-(dihydrolipoyl)lysine + Glutaryl-CoA. Glutaryl-CoA + Enzyme N6-(dihydrolipoyl)lysine <=> CoA + [Dihydrolipoyllysine-residue succinyltransferase] S-glutaryldihydrolipoyllysine (R02571, EC 2.3.1.61). Catalysed by 2-oxoglutarate dehydrogenase E2 component (dihydrolipoamide succinyltransferase): Hhal_1085.
* [Dihydrolipoyllysine-residue succinyltransferase] S-succinyldihydrolipoyllysine => Succinyl-CoA + Enzyme N6-(dihydrolipoyl)lysine. Succinyl-CoA + Enzyme N6-(dihydrolipoyl)lysine <=> CoA + [Dihydrolipoyllysine-residue succinyltransferase] S-succinyldihydrolipoyllysine (R02570, EC 2.3.1.61). Catalysed by 2-oxoglutarate dehydrogenase E2 component (dihydrolipoamide succinyltransferase): Hhal_1085.

This pathway is Lipoic acid metabolism - Halorhodospira halophila.
KEGG pathway hha00785
Class: Metabolism > Metabolism of cofactors and vitamins

## Modules complete in this genome
* Glycine cleavage system (M00621)
* Pyruvate oxidation, pyruvate => acetyl-CoA (M00307)
* Lipoic acid biosynthesis, plants and bacteria, octanoyl-ACP => dihydrolipoyl-E2/H (M00881)
